# Oxidative phosphorylation - Hyphococcus flavus
KEGG pathway hfl00190
Organism: Hyphococcus flavus (Prokaryotes > Bacteria > Alphaproteobacteria > Hyphococcus)
Projected from a reference pathway through KEGG orthologs, so not all of it need apply to this organism.
Class: Metabolism > Energy metabolism

Reactions:
Succinate + Quinone => Fumarate + Hydroquinone. Quinone + Succinate <=> Hydroquinone + Fumarate (R02164, EC 1.3.5.1). Catalysed by succinate dehydrogenase flavoprotein subunit: sdhA (PUV54_07385); succinate dehydrogenase iron-sulfur subunit: PUV54_07355; succinate dehydrogenase cytochrome b subunit: sdhC (PUV54_07395); succinate dehydrogenase membrane anchor subunit: sdhD (PUV54_07390).
Ubiquinone + NADH + H+ => Ubiquinol + NAD+. Ubiquinone + NADH + H+ + 4 H+ <=> Ubiquinol + NAD+ + 4 H+ (R11945, EC 7.1.1.2). Catalysed by NADH-quinone oxidoreductase subunit A: ndhC (PUV54_01340); NADH-quinone oxidoreductase subunit B: PUV54_01335; NADH-quinone oxidoreductase subunit C: PUV54_01330; NADH-quinone oxidoreductase subunit D: PUV54_01320; NADH-quinone oxidoreductase subunit E: nuoE (PUV54_01280); NADH-quinone oxidoreductase subunit F: nuoF (PUV54_01250); NADH-quinone oxidoreductase subunit G: nuoG (PUV54_01230); NADH-quinone oxidoreductase subunit H: nuoH (PUV54_01205); NADH-quinone oxidoreductase subunit I: nuoI (PUV54_01200); NADH-quinone oxidoreductase subunit J: PUV54_01185; NADH-quinone oxidoreductase subunit K: nuoK (PUV54_01180); NADH-quinone oxidoreductase subunit L: nuoL (PUV54_01175); NADH-quinone oxidoreductase subunit M: PUV54_01170; NADH-quinone oxidoreductase subunit N: nuoN (PUV54_01165).

Other genes on the map:
petA (PUV54_14860): ubiquinol-cytochrome c reductase iron-sulfur subunit [K00411; EC 7.1.1.8]
PUV54_14855: cytochrome b/b6 [K00412]
PUV54_14850: cytochrome c1 [K00413]
PUV54_07775: heme o synthase [K02257; EC 2.5.1.141]
PUV54_07795: cytochrome c oxidase subunit 3 [K02276; EC 7.1.1.9]
ctaD (PUV54_07760): cytochrome c oxidase subunit I [K02274; EC 7.1.1.9]
PUV54_07785: cytochrome c oxidase assembly protein [K02258]
PUV54_13080: COX15/CtaA family protein [K02259; EC 1.17.99.9]
PUV54_06080: cytochrome ubiquinol oxidase subunit I [K00425; EC 7.1.1.7]
cydB (PUV54_06075): cytochrome d ubiquinol oxidase subunit II [K00426; EC 7.1.1.7]
PUV54_06450: c-type cytochrome [K08738]
PUV54_11480: cytochrome c family protein [K08738]
atpA (PUV54_06600): F0F1 ATP synthase subunit alpha [K02111; EC 7.1.2.2, 7.2.2.1]
atpD (PUV54_06610): F0F1 ATP synthase subunit beta [K02112; EC 7.1.2.2, 7.2.2.1]
PUV54_06605: F0F1 ATP synthase subunit gamma [K02115]
PUV54_06595: F0F1 ATP synthase subunit delta [K02113]
PUV54_06615: F0F1 ATP synthase subunit epsilon [K02114]
PUV54_03700: F0F1 ATP synthase subunit A [K02108]
PUV54_03710: hypothetical protein [K02109]
atpF (PUV54_03715): F0F1 ATP synthase subunit B [K02109]
PUV54_03705: F0F1 ATP synthase subunit C [K02110]
PUV54_13420: RNA degradosome polyphosphate kinase [K00937; EC 2.7.4.1]
ppk2 (PUV54_05255): polyphosphate kinase 2 [K22468; EC 2.7.4.34]

Modules complete in this genome:
NADH:quinone oxidoreductase, prokaryotes (M00144)
Succinate dehydrogenase, prokaryotes (M00149)
Cytochrome bc1 complex respiratory unit (M00151)
F-type ATPase, prokaryotes and chloroplasts (M00157)
